Pathway: Butanoate metabolism - Kibdelosporangium phytohabitans
KEGG pathway kphy00650
Organism: Kibdelosporangium phytohabitans (Prokaryotes > Bacteria > Actinomycetota > Kibdelosporangium)
The steps and any description are KEGG's general ones. This genome's genes are matched to them by orthology.
Class: Metabolism > Carbohydrate metabolism

GABA (gamma-Aminobutyrate) shunt (module M00027, complete in this genome):
1. L-Glutamate => 4-Aminobutanoate. L-Glutamate <=> 4-Aminobutanoate + CO2 (R00261, EC 4.1.1.15). Catalysed by glutamate decarboxylase: AOZ06_10750, AOZ06_46560.
2. 4-Aminobutanoate <=> Succinate semialdehyde. 4-Aminobutanoate + 2-Oxoglutarate <=> Succinate semialdehyde + L-Glutamate (R01648, EC 2.6.1.19). Catalysed by 4-aminobutyrate aminotransferase: AOZ06_15095; 4-aminobutyrate aminotransferase / (S)-3-amino-2-methylpropionate transaminase / 5-aminovalerate transaminase: AOZ06_09940.
3. Succinate semialdehyde => Succinate. Succinate semialdehyde + NAD+ + H2O <=> Succinate + NADH + H+ (R00713, EC 1.2.1.16). Catalysed by succinate-semialdehyde dehydrogenase / glutarate-semialdehyde dehydrogenase: AOZ06_09945, gabD2 (AOZ06_29795), AOZ06_30280, AOZ06_32390, gabD2 (AOZ06_47570). Alternatively: Succinate semialdehyde + NADP+ + H2O <=> Succinate + NADPH + H+ (R00714, EC 1.2.1.16, 1.2.1.79). Catalysed by succinate-semialdehyde dehydrogenase / glutarate-semialdehyde dehydrogenase: AOZ06_09945, gabD2, AOZ06_30280, AOZ06_32390.

Ketone body biosynthesis, acetyl-CoA => acetoacetate/3-hydroxybutyrate/acetone (module M00088, partly present):
1. Acetyl-CoA <=> Acetoacetyl-CoA. 2 Acetyl-CoA <=> CoA + Acetoacetyl-CoA (R00238, EC 2.3.1.9). Catalysed by acetyl-CoA C-acetyltransferase: AOZ06_06185, AOZ06_15180, AOZ06_31295, AOZ06_31300, AOZ06_42510, AOZ06_46100, AOZ06_52455.
2. Acetoacetyl-CoA + Acetyl-CoA => (S)-3-Hydroxy-3-methylglutaryl-CoA. Reaction R01978. No gene is listed for this step.
3. (S)-3-Hydroxy-3-methylglutaryl-CoA => Acetoacetate + Acetyl-CoA. (S)-3-Hydroxy-3-methylglutaryl-CoA <=> Acetyl-CoA + Acetoacetate (R01360, EC 4.1.3.4). Catalysed by hydroxymethylglutaryl-CoA lyase: AOZ06_30290, AOZ06_48350.
4. Acetoacetate <=> (R)-3-Hydroxybutanoate. (R)-3-Hydroxybutanoate + NAD+ <=> Acetoacetate + NADH + H+ (R01361, EC 1.1.1.30). Catalysed by 3-hydroxybutyrate dehydrogenase: AOZ06_50715.
5. From the product of step 3: Acetoacetate => Acetone. Acetoacetate <=> Acetone + CO2 (R01366, EC 4.1.1.4). Catalysed by acetoacetate decarboxylase: AOZ06_28490.

Further reactions:
Acetoacetate => Acetoacetyl-CoA. ATP + Acetoacetate + CoA <=> AMP + Diphosphate + Acetoacetyl-CoA (R01357, EC 6.2.1.16). Catalysed by acetoacetyl-CoA synthetase: AOZ06_01125.
Succinate <=> Fumarate. Quinone + Succinate <=> Hydroquinone + Fumarate (R02164, EC 1.3.5.1). Catalysed by succinate dehydrogenase flavoprotein subunit: sdhA (AOZ06_14010), sdhA (AOZ06_45650), AOZ06_48820; succinate dehydrogenase iron-sulfur subunit: AOZ06_14015, AOZ06_45655, AOZ06_48825; succinate dehydrogenase cytochrome b subunit: AOZ06_45645, AOZ06_48810; succinate dehydrogenase membrane anchor subunit: AOZ06_48815.
(R)-Malate <=> Pyruvate. (R)-Malate + NAD+ <=> Pyruvate + CO2 + NADH + H+ (R00215, EC 1.1.1.83). Catalysed by tartrate dehydrogenase/decarboxylase / D-malate dehydrogenase: AOZ06_34070.
Pyruvate => (S)-2-Acetolactate. (S)-2-Acetolactate + CO2 <=> 2 Pyruvate (R00226, EC 2.2.1.6). Catalysed by acetolactate synthase I/II/III large subunit: AOZ06_12380, AOZ06_24855, AOZ06_36605, AOZ06_39940, AOZ06_45345; acetolactate synthase I/III small subunit: AOZ06_45340.
Diacetyl => (S)-Acetoin. Diacetyl + NADH + H+ <=> (S)-Acetoin + NAD+ (R09078, EC 1.1.1.304). Catalysed by meso-butanediol dehydrogenase / (S,S)-butanediol dehydrogenase / diacetyl reductase: AOZ06_28080.
(S)-Acetoin <=> (S,S)-Butane-2,3-diol. (S,S)-Butane-2,3-diol + NAD+ <=> (S)-Acetoin + NADH + H+ (R03707, EC 1.1.1.76). Catalysed by meso-butanediol dehydrogenase / (S,S)-butanediol dehydrogenase / diacetyl reductase: AOZ06_28080.
Pyruvate => Acetyl-CoA. 2 Reduced ferredoxin + Acetyl-CoA + CO2 + 2 H+ <=> 2 Oxidized ferredoxin + Pyruvate + CoA (R01196, EC 1.2.7.11). Catalysed by 2-oxoglutarate/2-oxoacid ferredoxin oxidoreductase subunit alpha: AOZ06_50175; 2-oxoglutarate/2-oxoacid ferredoxin oxidoreductase subunit beta: AOZ06_50180.
Butanal => Butanoyl-CoA. Butanal + CoA + NAD+ <=> Butanoyl-CoA + NADH + H+ (R01172, EC 1.2.1.10). Catalysed by acetaldehyde dehydrogenase: AOZ06_42825.
Crotonoyl-CoA <=> (S)-3-Hydroxybutanoyl-CoA. (S)-3-Hydroxybutanoyl-CoA <=> Crotonoyl-CoA + H2O (R03026, EC 4.2.1.150, 4.2.1.17). Catalysed by enoyl-CoA hydratase: AOZ06_45830, AOZ06_50170; short-chain-enoyl-CoA hydratase: AOZ06_15465; 3-hydroxyacyl-CoA dehydrogenase / enoyl-CoA hydratase / 3-hydroxybutyryl-CoA epimerase: AOZ06_15185.
(S)-3-Hydroxybutanoyl-CoA <=> Acetoacetyl-CoA. (S)-3-Hydroxybutanoyl-CoA + NAD+ <=> Acetoacetyl-CoA + NADH + H+ (R01975, EC 1.1.1.35). Catalysed by 3-hydroxyacyl-CoA dehydrogenase / enoyl-CoA hydratase / 3-hydroxybutyryl-CoA epimerase: AOZ06_15185.
(S)-3-Hydroxybutanoyl-CoA <=> Acetoacetyl-CoA. (S)-3-Hydroxybutanoyl-CoA + NADP+ <=> Acetoacetyl-CoA + NADPH + H+ (R01976, EC 1.1.1.157). Catalysed by 3-hydroxybutyryl-CoA dehydrogenase: AOZ06_35575, AOZ06_46140.
(S)-3-Hydroxybutanoyl-CoA <=> (R)-3-Hydroxybutanoyl-CoA (R03276, EC 5.1.2.3). Catalysed by 3-hydroxyacyl-CoA dehydrogenase / enoyl-CoA hydratase / 3-hydroxybutyryl-CoA epimerase: AOZ06_15185.
Crotonoyl-CoA => Butanoyl-CoA. Butanoyl-CoA + NADP+ <=> Crotonoyl-CoA + NADPH + H+ (R09738, EC 1.3.1.86). Catalysed by crotonyl-CoA reductase: AOZ06_46110.
(R)-3-Hydroxybutanoyl-CoA <=> Poly-beta-hydroxybutyrate. n (R)-3-Hydroxybutanoyl-CoA <=> Poly-beta-hydroxybutyrate + n CoA (R04254, EC 2.3.1.304). Catalysed by poly[(R)-3-hydroxyalkanoate] polymerase subunit PhaC: AOZ06_47565.
2-Hydroxyglutarate <=> 2-Hydroxyglutaryl-CoA. Acetyl-CoA + 2-Hydroxyglutarate <=> Acetate + 2-Hydroxyglutaryl-CoA (R04000, EC 2.8.3.12). Catalysed by glutaconate CoA-transferase, subunit A: AOZ06_42385; glutaconate CoA-transferase, subunit B: AOZ06_42390.
meso-2,3-Butanediol <=> (R)-Acetoin. meso-2,3-Butanediol + NAD+ <=> (R)-Acetoin + NADH + H+ (R10505, EC 1.1.1.-). Catalysed by meso-butanediol dehydrogenase / (S,S)-butanediol dehydrogenase / diacetyl reductase: AOZ06_28080.

Compounds on the reference map, across all species:
Pyruvate; Acetyl-CoA; L-Glutamate; 2-Oxoglutarate; Succinate; Succinyl-CoA; Fumarate; Methanol; Butanoyl-CoA; Acetoacetate; Acetone; Succinate semialdehyde; Butanoic acid; Acetoacetyl-CoA; 4-Aminobutanoate; (S)-3-Hydroxy-3-methylglutaryl-CoA; (R)-Malate; Diacetyl; (R)-Acetoin; Crotonoyl-CoA; 4-Hydroxybutanoic acid; (R)-3-Hydroxybutanoate; (S)-3-Hydroxybutanoyl-CoA; Maleic acid; Butanal; (S)-Acetoin; Propan-2-ol; Vinylacetyl-CoA; Glutaconyl-1-CoA; Butanoylphosphate; 2-Hydroxyglutarate; (R,R)-Butane-2,3-diol; (S,S)-Butane-2,3-diol; 2-Hydroxyglutaryl-CoA; (R)-3-Hydroxybutanoyl-CoA; (R)-3-((R)-3-Hydroxybutanoyloxy)butanoate; (S)-2-Acetolactate; 1-Butanol; Poly-beta-hydroxybutyrate; 3-Butynoate; 3-Butyn-1-al; 3-Butyn-1-ol; 4-Hydroxybutyryl-CoA; Methyl acetate; meso-2,3-Butanediol; Propane; Butane

Modules complete in this genome:
GABA (gamma-Aminobutyrate) shunt (M00027)

Related pathways:
Glycolysis / Gluconeogenesis; Citrate cycle (TCA cycle); Alanine, aspartate and glutamate metabolism; Arginine and proline metabolism; Pyruvate metabolism; Vitamin B6 metabolism; Biosynthesis of type II polyketide backbone
